Tryptophan metabolism - Micropruina glycogenica
KEGG pathway mgg00380
Organism: Micropruina glycogenica (Prokaryotes > Bacteria > Actinomycetota > Micropruina)
Projected from a reference pathway through KEGG orthologs, so not all of it need apply to this organism.
Class: Metabolism > Amino acid metabolism

Reactions
- 5-Hydroxy-L-tryptophan => Serotonin. 5-Hydroxy-L-tryptophan <=> Serotonin + CO2 (R02701, EC 4.1.1.28). Catalysed by aromatic-L-amino-acid/L-tryptophan decarboxylase: MPLG2_1494.
- L-Tryptophan => Tryptamine. L-Tryptophan <=> Tryptamine + CO2 (R00685, EC 4.1.1.105, 4.1.1.28). Catalysed by aromatic-L-amino-acid/L-tryptophan decarboxylase: MPLG2_1494.
- 3-Hydroxyanthranilate => Cinnavalininate. 2 3-Hydroxyanthranilate + 4 Oxygen <=> Cinnavalininate + 2 Superoxide + 2 Hydrogen peroxide + 2 H+ (R02670, EC 1.11.1.6). Catalysed by catalase: katE (MPLG2_2403).
- Indole-3-acetaldehyde => Indole-3-acetate. Indole-3-acetaldehyde + NAD+ + H2O <=> Indole-3-acetate + NADH + H+ (R02678, EC 1.2.1.3). Catalysed by aldehyde dehydrogenase (NAD+): dhaS (MPLG2_0028).
- (Indol-3-yl)acetamide => Indole-3-acetate. (Indol-3-yl)acetamide + H2O <=> Indole-3-acetate + Ammonia (R03096, EC 3.5.1.4). Catalysed by amidase: MPLG2_0358.
- 2-Oxoadipate => Glutaryl-CoA. 2-Oxoadipate + CoA + NAD+ <=> Glutaryl-CoA + CO2 + NADH + H+ (R01933, EC 1.2.1.-). Catalysed by dihydrolipoyl dehydrogenase: lpdC (MPLG2_1035).
- Acetoacetyl-CoA => Acetyl-CoA. 2 Acetyl-CoA <=> CoA + Acetoacetyl-CoA (R00238, EC 2.3.1.9). Catalysed by acetyl-CoA C-acetyltransferase: fadI (MPLG2_3863).
- 5-Hydroxykynurenine => 5-Hydroxykynurenamine. 5-Hydroxykynurenamine + CO2 <=> 5-Hydroxykynurenine (R04909, EC 4.1.1.28). Catalysed by aromatic-L-amino-acid/L-tryptophan decarboxylase: MPLG2_1494.
- 5-Hydroxyindoleacetaldehyde => 5-Hydroxyindoleacetate. 5-Hydroxyindoleacetaldehyde + NAD+ + H2O <=> 5-Hydroxyindoleacetate + H+ + NADH (R04903, EC 1.2.1.3). Catalysed by aldehyde dehydrogenase (NAD+): dhaS.
